Phosphatidylglycerol biosynthesis in Pelistega ratti

Class: Phospholipid metabolism. Proteins placed by automatic annotation (unreviewed entries).

Sub-pathway: phosphatidylglycerol from CDP-diacylglycerol
Step 2 of 2: phosphatidylglycerophosphatase (EC 3.1.3.27). Genes: F9B74_00060 (A0A6L9Y361)
  a 1,2-diacyl-sn-glycero-3-phospho-(1'-sn-glycero-3'-phosphate) + H2O = a 1,2-diacyl-sn-glycero-3-phospho-(1'-sn-glycerol) + phosphate [RHEA:33751]
